One subsystem of ecModel_batch_improved (Yeast-Species-GEMs, ec_Kluyveromyces_lactis_GEM), a genome-scale metabolic model of Kluyveromyces lactis: 5 reactions and 6 genes.

- ATP -> 3',5'-cyclic AMP + diphosphate in the cytoplasm. adenylate cyclase (EC 4.6.1.1), encoded by Q6CJV3_KLULA.
- D-fructose [extracellular] + H+ [extracellular] -> D-fructose [cytoplasm] + H+ [cytoplasm]. D-fructose transport, encoded by RAG1_KLULA.
- D-galactose [extracellular] + H+ [extracellular] -> D-galactose [cytoplasm] + H+ [cytoplasm]. D-galactose transport, encoded by Q6CIJ0_KLULA or RAG1_KLULA or KLLA0_E20945g.
- D-mannose [extracellular] + H+ [extracellular] -> D-mannose [cytoplasm] + H+ [cytoplasm]. D-mannose transport, encoded by RAG1_KLULA.
- D-glucose [extracellular] -> D-glucose [cytoplasm]. glucose transport, encoded by RAG1_KLULA or Q6CPQ7_KLULA or Q6CWZ8_KLULA or Q6CIJ0_KLULA or Q6CWZ8_KLULA or Q6CWZ8_KLULA.

Subsystem: Meiosis - yeast